A KEGG organism pathway
Organism: Pandoraea sp. NE5 (Prokaryotes > Bacteria > Betaproteobacteria > Pandoraea)
Genes are placed on KEGG's reference pathway by orthology. The organism may not use every step.

## Genes
* mutS (PanNE5_42340): (GenBank) DNA mismatch repair protein MutS [K03555]
* mutL (PanNE5_23720): (GenBank) DNA mismatch repair protein MutL [K03572]
* PanNE5_10510: DNA helicase [K03657; EC 5.6.2.4]
* PanNE5_30140: DNA helicase [K03657; EC 5.6.2.4]
* xseA (PanNE5_23970): (GenBank) exodeoxyribonuclease 7 large subunit [K03601; EC 3.1.11.6]
* xseB (PanNE5_30270): (GenBank) exodeoxyribonuclease 7 small subunit [K03602; EC 3.1.11.6]
* recJ (PanNE5_42630): (GenBank) single-stranded-DNA-specific exonuclease [K07462; EC 3.1.-.-]
* ssb (PanNE5_08100): (GenBank) single-stranded DNA-binding protein [K03111]
* dnaE (PanNE5_24920): (GenBank) DNA-directed DNA polymerase [K02337; EC 2.7.7.7]
* dnaN (PanNE5_14280): (GenBank) DNA polymerase III subunit beta [K02338; EC 2.7.7.7]
* PanNE5_41340: hypothetical protein [K02343; EC 2.7.7.7]
* holA (PanNE5_20500): (GenBank) DNA polymerase III subunit delta [K02340; EC 2.7.7.7]
* holB (PanNE5_34890): (GenBank) DNA polymerase III subunit delta' [K02341; EC 2.7.7.7]
* PanNE5_25880: hypothetical protein [K02342; EC 2.7.7.7]
* dnaQ (PanNE5_28810): (GenBank) DNA polymerase III subunit epsilon [K02342; EC 2.7.7.7]
* PanNE5_02750: DNA polymerase III subunit chi [K02339; EC 2.7.7.7]
* ligA_2 (PanNE5_39190): (GenBank) DNA ligase [K01972; EC 6.5.1.2]

Name of this pathway: Mismatch repair - Pandoraea sp. NE5
KEGG pathway pann03430
Class: Genetic Information Processing > Replication and repair

DNA mismatch repair (MMR) is a highly conserved biological pathway that plays a key role in maintaining genomic stability. MMR corrects DNA mismatches generated during DNA replication, thereby preventing mutations from becoming permanent in dividing cells. MMR also suppresses homologous recombination and was recently shown to play a role in DNA damage signaling. Defects in MMR are associated with genome-wide instability, predisposition to certain types of cancer including HNPCC, resistance to certain chemotherapeutic agents, and abnormalities in meiosis and sterility in mammalian systems. The Escherichia coli MMR pathway has been extensively studied and is well characterized. In E. coli, the mismatch-activated MutS-MutL-ATP complex licenses MutH to incise the nearest unmethylated GATC sequence. UvrD and an exonuclease generate a gap. This gap is filled by pol III and DNA ligase. The GATC sites are then methylated by Dam. Several human MMR proteins have been identified based on their homology to E. coli MMR proteins. These include human homologs of MutS and MutL. Although E. coli MutS and MutL proteins are homodimers, human MutS and MutL homologs are heterodimers. The role of hemimethylated dGATC sites as a signal for strand discrimination is not conserved from E. coli to human. Human MMR is presumed to be nick-directed in vivo, and is thought to discriminate daughter and template strands using a strand-specific nick.
